LOC103335042 targets
Prunus mume, PlantRegMap

Method: promoter scan with the factor's binding motif, no further support

Genes with the motif in their promoter (127):
LOC103318894 LOC103319100 LOC103319422 LOC103319432 LOC103319795 LOC103319970 LOC103320199 LOC103322255 LOC103322603 LOC103322722 LOC103322725 LOC103322882 LOC103322935 LOC103323328 LOC103323664 LOC103324484 LOC103324678 LOC103324973 LOC103325124 LOC103325214 LOC103325389 LOC103325551 LOC103325569 LOC103325570 LOC103326025
LOC103326190 LOC103326191 LOC103326366 LOC103327179 LOC103327319 LOC103327604 LOC103328062 LOC103328477 LOC103328782 LOC103328844 LOC103328947 LOC103329034 LOC103329479 LOC103329494 LOC103329657 LOC103330472 LOC103330817 LOC103330927 LOC103330949 LOC103330952 LOC103331246 LOC103331509 LOC103331536 LOC103331634 LOC103331744
LOC103331787 LOC103332029 LOC103332430 LOC103332551 LOC103332885 LOC103333022 LOC103333024 LOC103333029 LOC103333658 LOC103333734 LOC103333814 LOC103333912 LOC103333913 LOC103333938 LOC103334287 LOC103334457 LOC103334477 LOC103334597 LOC103334620 LOC103334633 LOC103335106 LOC103335229 LOC103335242 LOC103335439 LOC103335614
LOC103335715 LOC103336085 LOC103337027 LOC103337435 LOC103337495 LOC103337571 LOC103337605 LOC103337671 LOC103338149 LOC103338188 LOC103338565 LOC103338904 LOC103339265 LOC103339267 LOC103339268 LOC103339298 LOC103339463 LOC103339743 LOC103339974 LOC103340034 LOC103340466 LOC103340479 LOC103341400 LOC103341845 LOC103341958
LOC103342118 LOC103342364 LOC103342481 LOC103343050 LOC103343310 LOC103343396 LOC103344474 LOC103344549 LOC107880245 LOC107880250 LOC107880396 LOC107880530 LOC107880692 LOC107880695 LOC107880720 LOC107880887 LOC107880903 LOC107880908 LOC107881118 LOC107881139 LOC107881250 LOC107881261 LOC107881318 LOC107881760 TRNAL-AAG
TRNAR-CCU TRNAT-AGU
